Fatty acid activation in Tessaracoccus flavus RP1T
Subsystem of EMBL GEMs Tessaracoccus flavus RP1T, a genome-scale metabolic model of Tessaracoccus flavus RP1T. It holds 3 reactions and 2 genes.
The model file names no subsystems; reactions are grouped by the subsystem or pathway that their identifiers have in BiGG, VMH, KEGG or MetaCyc, so a group may be only a fragment of its pathway.

reaction | equation | compartment | EC | gene rule | PMID
Fatty acid  CoA ligase  hexadecanoate | ATP + CoA + Hexadecanoate (n-C16:0) → AMP + Palmitoyl-CoA (n-C16:0CoA) + Diphosphate | cytosol | 6.2.1.3 | WP_077340058.1 or WP_077342449.1 | -
Fatty acid  CoA ligase  hexadecenoate | ATP + CoA + Hexadecenoate (n-C16:1) → AMP + Hexadecenoyl-CoA (n-C16:1CoA) + Diphosphate | cytosol | - | WP_077340058.1 | -
Fatty acid  CoA ligase  octadecenoate | ATP + CoA + Octadecenoate (n-C18:1) → AMP + Octadecenoyl-CoA (n-C18:1CoA) + Diphosphate | cytosol | - | WP_077340058.1 | -

Genes: WP_077340058.1, WP_077342449.1